Pathway: Efferocytosis - Varunaivibrio sulfuroxidans
KEGG pathway vsu04148
Organism: Varunaivibrio sulfuroxidans (Prokaryotes > Bacteria > Alphaproteobacteria > Varunaivibrio)
The steps and any description are KEGG's general ones. This genome's genes are matched to them by orthology.
Class: Cellular Processes > Transport and catabolism

## Genes
* P3M64_02330: type III PLP-dependent enzyme [K01581; EC 4.1.1.17]
* P3M64_04750: type III PLP-dependent enzyme [K01581; EC 4.1.1.17]
* petA (P3M64_04705): ubiquinol-cytochrome c reductase iron-sulfur subunit [K00411; EC 7.1.1.8]
* petA (P3M64_04710): ubiquinol-cytochrome c reductase iron-sulfur subunit [K00411; EC 7.1.1.8]
